Organism: Leptospira alstonii serovar Pingchang str. 80-412. Proteins placed by automatic annotation (unreviewed entries).

Sub-pathway: dimethylallyl diphosphate from (2E)-4-hydroxy-3-methylbutenyl diphosphate
Step 1 of 1: 4-hydroxy-3-methylbut-2-enyl diphosphate reductase (EC 1.17.7.4). Genes: ispH (LEP1GSC193_0294, T0G1S3)
  isopentenyl diphosphate + 2 oxidized [2Fe-2S]-[ferredoxin] + H2O = (2E)-4-hydroxy-3-methylbut-2-enyl diphosphate + 2 reduced [2Fe-2S]-[ferredoxin] + 2 H(+) [RHEA:24488]
  dimethylallyl diphosphate + 2 oxidized [2Fe-2S]-[ferredoxin] + H2O = (2E)-4-hydroxy-3-methylbut-2-enyl diphosphate + 2 reduced [2Fe-2S]-[ferredoxin] + 2 H(+) [RHEA:24825]

Pathway: dimethylallyl diphosphate biosynthesis (isoprenoid biosynthesis) in Leptospira alstonii serovar Pingchang str. 80-412.
